Haemophilus influenzae NCTC8455
===============================

Carbohydrate-active enzymes of this genome, by CAZy family (locus or protein name [GenBank protein]).
Taxonomy ID: 727
Lineage: cellular organisms; Bacteria; Pseudomonadati; Pseudomonadota; Gammaproteobacteria; Pasteurellales; Pasteurellaceae; Haemophilus
Glycoside Hydrolases (GH) in 12 proteins; GlycosylTransferases (GT) in 28 proteins; Carbohydrate Esterases (CE) in 2 proteins; Carbohydrate-Binding Modules (CBM) in 4 proteins

GH3
  NCTC8455_00033 (NagZ) [SQK92253.1]
GH23
  NCTC8455_00114 (SlT) [SQK92381.1]
  NCTC8455_00199 (EmtA) [SQK92602.1]
  NCTC8455_00561 (MltF) [SQK93000.1]
GH24
  NCTC8455_01094 [SQK93706.1]
  NCTC8455_01322 [SQK93976.1]
GH31
  NCTC8455_00910 (YicI) [SQK93336.1]
GH77
  NCTC8455_01290 (MalQ) [SQK93945.1]
GH102
  NCTC8455_00784 (MltA) [SQK93209.1]
GHnc
  NCTC8455_00193 (YceG) [SQK92596.1]
GT2
  NCTC8455_00329 (LgtF) [SQK92787.1]
  NCTC8455_01476 [SQK94128.1]
  NCTC8455_01477 [SQK94129.1]
  NCTC8455_01788 [SQK94433.1]
GT4
  NCTC8455_01479 (PimB) [SQK94131.1]
GT5
  NCTC8455_01294 (GlgA) [SQK93949.1]
GT8
  NCTC8455_00629 (LgtC) [SQK93066.1]
GT9
  NCTC8455_00427 (Losb1) [SQK92873.1]
  NCTC8455_00284 (WaaQ) [SQK92741.1]
  NCTC8455_00632 (RfaQ) [SQK93069.1]
  NCTC8455_01690 (RfaF) [SQK94335.1]
GT19
  NCTC8455_01734 (LpxB) [SQK94379.1]
GT25
  NCTC8455_00178 (LpsA) [SQK92526.1]
  NCTC8455_01478 [SQK94130.1]
  NCTC8455_00206 [SQK92616.1]
  NCTC8455_00428 (Losa1) [SQK92874.1]
  NCTC8455_00425 (Lic2A) [SQK92871.1]
GT28
  NCTC8455_00971 (MurG) [SQK93450.1]
GT30
  NCTC8455_00330 (WaaA) [SQK92788.1]
GT35
  NCTC8455_01295 (GlgP) [SQK93950.1]
GT42
  NCTC8455_00553 (Lex1) [SQK92992.1]
GT51
  NCTC8455_00112 (PbpD) [SQK92379.1]
  NCTC8455_00588 (MrcA) [SQK93027.1]
  NCTC8455_01066 (MrcB) [SQK93668.1]
GT52
  NCTC8455_01480 (LsT) [SQK94132.1]
GT107+GT107
  NCTC8455_01781 (Hcsa') [SQK94426.1]
GT119
  NCTC8455_00970 (FtsW) [SQK93449.1]
  NCTC8455_00934 (MrdB) [SQK93382.1]
CE9
  NCTC8455_01627 (NagA) [SQK94272.1]
CE11
  NCTC8455_00977 (LpxC) [SQK93462.1]
CBM48+GH13
  NCTC8455_01292 (GlgX) [SQK93947.1]
  NCTC8455_01291 (GlgB) [SQK93946.1]
CBM50
  NCTC8455_00236 (NlpD) [SQK92694.1]
CBM50+CBM50
  NCTC8455_00897 (AmiB) [SQK93309.1]